LPS lipid A biosynthesis in Acidihalobacter aeolianus

Class: Bacterial outer membrane biogenesis. Proteins placed by automatic annotation (unreviewed entries).

Member: UDP-N-acetylglucosamine diphosphorylase (EC 2.7.7.23); glucosamine-1-phosphate N-acetyltransferase (EC 2.3.1.157). Genes: glmU (BJI67_15625, A0A1D8KBG4)
  N-acetyl-alpha-D-glucosamine 1-phosphate + UTP + H(+) = UDP-N-acetyl-alpha-D-glucosamine + diphosphate [RHEA:13509]
  alpha-D-glucosamine 1-phosphate + acetyl-CoA = N-acetyl-alpha-D-glucosamine 1-phosphate + CoA + H(+) [RHEA:13725]
Member: lipid-A-disaccharide synthase (EC 2.4.1.182). Genes: lpxB (BJI67_06355, A0A1D8K6Y1)
  a lipid X + a UDP-2-N,3-O-bis[(3R)-3-hydroxyacyl]-alpha-D-glucosamine = a lipid A disaccharide + UDP + H(+) [RHEA:67828]
